MapMan bin: Chromatin organisation > nucleosome remodeling > other chromatin remodeling activities > Rad54-like group > chromatin remodeling factor (ATRX)
Species: Musa acuminata
Database: MapMan bin assignment (PLAZA 5.0)
Identifier: 12.4.8.1.2
Parent bin: Chromatin organisation > nucleosome remodeling > other chromatin remodeling activities > Rad54-like group

Genes assigned to this bin (1):
- Ma04_g31630
